MapMan bin: RNA processing > RNA modification > N6-threonylcarbamoylation
Species: Zostera marina
Database: MapMan bin assignment (PLAZA 5.0)
Identifier: 16.5.2
Parent bin: RNA processing > RNA modification
Child terms with annotated genes: RNA processing > RNA modification > N6-threonylcarbamoylation > threonylcarbamoyl-AMP synthase (SUA5) (2); RNA processing > RNA modification > N6-threonylcarbamoylation > KEOPS/EKC threonylcarbamoyl-AMP synthase complex (6); RNA processing > RNA modification > N6-threonylcarbamoylation > mitochondrial tRNA threonylcarbamoyl transferase (1); RNA processing > RNA modification > N6-threonylcarbamoylation > tRNA adenine-N6-methyltransferase (1)

RNA processing > RNA modification > N6-threonylcarbamoylation > threonylcarbamoyl-AMP synthase (SUA5) (2):
- Zosma05g06070
- Zosma01g41520

RNA processing > RNA modification > N6-threonylcarbamoylation > KEOPS/EKC threonylcarbamoyl-AMP synthase complex (6):
Zosma03g24410, Zosma04g08250, Zosma06g12690, Zosma05g13720, Zosma01g03640, Zosma04g08460

RNA processing > RNA modification > N6-threonylcarbamoylation > mitochondrial tRNA threonylcarbamoyl transferase (1):
Zosma02g06230

RNA processing > RNA modification > N6-threonylcarbamoylation > tRNA adenine-N6-methyltransferase (1):
Zosma06g15840
